# Galactose metabolism - Bombus pascuorum (common carder bee)
KEGG pathway bpas00052
Organism: Bombus pascuorum (common carder bee) (Eukaryotes > Animals > Insects > Hymenoptera)
The steps and any description are KEGG's general ones. This genome's genes are matched to them by orthology.
Class: Metabolism > Carbohydrate metabolism

[Galactose degradation, Leloir pathway, galactose => alpha-D-glucose-1P (module M00632, complete in this genome)]
1. D-Galactose <=> alpha-D-Galactose (R10619, EC 5.1.3.3). Catalysed by aldose 1-epimerase: 132907130, 132910952.
2. alpha-D-Galactose => alpha-D-Galactose 1-phosphate. ATP + alpha-D-Galactose <=> ADP + alpha-D-Galactose 1-phosphate (R01092, EC 2.7.1.6). Catalysed by galactokinase: 132904503.
3. alpha-D-Galactose 1-phosphate + UDP-glucose <=> UDP-alpha-D-galactose + D-Glucose 1-phosphate. UDP-glucose + alpha-D-Galactose 1-phosphate <=> D-Glucose 1-phosphate + UDP-alpha-D-galactose (R00955, EC 2.7.7.12). Catalysed by UDPglucose--hexose-1-phosphate uridylyltransferase: Galt (132911025).
4. UDP-alpha-D-galactose <=> UDP-glucose. UDP-glucose <=> UDP-alpha-D-galactose (R00291, EC 5.1.3.2). Catalysed by UDP-glucose 4-epimerase: 132908574, Gale (132910196).

[Further reactions]
  D-Galactose <=> Galactitol. D-Galactose + NADH + H+ <=> Galactitol + NAD+ (R01093, EC 1.1.1.21). Catalysed by aldehyde reductase: 132911921, 132911922, 132911928, 132911929.
  D-Tagatose 6-phosphate <=> D-Tagatose 1,6-bisphosphate. D-Tagatose 6-phosphate + ATP <=> D-Tagatose 1,6-bisphosphate + ADP (R03236, EC 2.7.1.11). Catalysed by 6-phosphofructokinase 1: Pfk (132908838).
  D-Tagatose 6-phosphate <=> D-Tagatose 1,6-bisphosphate. CTP + D-Tagatose 6-phosphate <=> CDP + D-Tagatose 1,6-bisphosphate (R03237, EC 2.7.1.11). Catalysed by 6-phosphofructokinase 1: Pfk.
  D-Tagatose 6-phosphate <=> D-Tagatose 1,6-bisphosphate. UTP + D-Tagatose 6-phosphate <=> UDP + D-Tagatose 1,6-bisphosphate (R03238, EC 2.7.1.11). Catalysed by 6-phosphofructokinase 1: Pfk.
  D-Tagatose 6-phosphate <=> D-Tagatose 1,6-bisphosphate. ITP + D-Tagatose 6-phosphate <=> IDP + D-Tagatose 1,6-bisphosphate (R03239, EC 2.7.1.11). Catalysed by 6-phosphofructokinase 1: Pfk.
  D-Galactose <=> Galactitol. D-Galactose + NADPH + H+ <=> Galactitol + NADP+ (R01095, EC 1.1.1.21). Catalysed by aldehyde reductase: 132911921, 132911922, 132911928, 132911929.
  Lactose => alpha-D-Glucose + D-Galactose. Lactose + H2O <=> alpha-D-Glucose + D-Galactose (R01678, EC 3.2.1.23). Catalysed by beta-galactosidase: 132916104.
  alpha-D-Glucose <=> alpha-D-Glucose 6-phosphate. ATP + alpha-D-Glucose <=> ADP + alpha-D-Glucose 6-phosphate (R01786, EC 2.7.1.1). Catalysed by hexokinase: 132910127, Hex-A (132912275).
  Sucrose => D-Glucose + D-Fructose. Sucrose + H2O <=> D-Fructose + D-Glucose (R00801, EC 3.2.1.20). Catalysed by alpha-glucosidase: Hbg3 (132910290), Hbg2 (132914063), 132914108; lysosomal alpha-glucosidase: 132906156.
  D-Glucose 1-phosphate <=> UDP-glucose. UTP + D-Glucose 1-phosphate <=> Diphosphate + UDP-glucose (R00289, EC 2.7.7.9). Catalysed by UTP--glucose-1-phosphate uridylyltransferase: UGP (132914947).
  D-Glucose 1-phosphate <=> alpha-D-Glucose 6-phosphate (R00959, EC 5.4.2.2). Catalysed by phosphoglucomutase: Pgm1 (132911760); phosphoglucomutase / phosphopentomutase: Pgm2a (132910717).

[Modules complete in this genome]
  Galactose degradation, Leloir pathway, galactose => alpha-D-glucose-1P (M00632)
  UDP-Gal biosynthesis, Gal => UDP-Gal (M00554)
